[NiFe] hydrogenase maturation in Cohaesibacter gelatinilyticus

Class: Protein modification. Proteins placed by automatic annotation (unreviewed entries).

Member. Genes: SAMN06265368_4558 (A0A285PJJ4)
  C-terminal L-cysteinyl-[HypE protein] + carbamoyl phosphate + ATP + H2O = C-terminal S-carboxamide-L-cysteinyl-[HypE protein] + AMP + phosphate + diphosphate + H(+) [RHEA:55636]
